Organism: Sylvia borin. Proteins placed by automatic annotation (unreviewed entries).

Member: aldose 1-epimerase (EC 5.1.3.3). Genes: Galm (SYLBOR_R03526, A0A7L1EY22)
  alpha-D-glucose = beta-D-glucose [RHEA:10264]
  alpha-D-galactose = beta-D-galactose [RHEA:28675]
Member: hexokinase (EC 2.7.1.1); glucokinase (EC 2.7.1.2). Genes: Hk1_1 (SYLBOR_R10278, A0A7L1FQB0), Hk1_0 (SYLBOR_R10272, A0A7L1FR65)
  D-glucose + ATP = D-glucose 6-phosphate + ADP + H(+) [RHEA:17825]
  a D-hexose + ATP = a D-hexose 6-phosphate + ADP + H(+) [RHEA:22740]
  D-fructose + ATP = D-fructose 6-phosphate + ADP + H(+) [RHEA:16125]
Member: hexokinase (EC 2.7.1.1); glucokinase (EC 2.7.1.2). Genes: Gck (SYLBOR_R09327, A0A7L1EVD3), Hk3 (SYLBOR_R06725, A0A7L1FQP4)
  D-glucose + ATP = D-glucose 6-phosphate + ADP + H(+) [RHEA:17825]
  a D-hexose + ATP = a D-hexose 6-phosphate + ADP + H(+) [RHEA:22740]
  D-fructose + ATP = D-fructose 6-phosphate + ADP + H(+) [RHEA:16125]
  D-mannose + ATP = D-mannose 6-phosphate + ADP + H(+) [RHEA:11028]

Pathway: hexose metabolism (carbohydrate metabolism) in Sylvia borin.
